Complex: Predicted complex CRYAA-HSPB1-HSPB6
Organism: Homo sapiens
Complex Portal accession: CPX-11907

Components:
HSPB6 (Heat shock protein beta-6, UniProt O14558)
CRYAA (Alpha-crystallin A chain, UniProt P02489)
HSPB1 (Heat shock protein beta-1, UniProt P04792)

hu.MAP: huMAP3_09669.1
Evidence: machine learning method evidence used in automatic assertion (ECO:0008004)